Pentose phosphate pathway - Salinicoccus sp. HZC-1
KEGG pathway sahz00030
Organism: Salinicoccus sp. HZC-1 (Prokaryotes > Bacteria > Bacilli > Salinicoccus)
Genes are placed on KEGG's reference pathway by orthology. The organism may not use every step.
Only part of this genome's gene assignments is listed here.
Class: Metabolism > Carbohydrate metabolism

Pentose phosphate pathway, oxidative phase, glucose-6P => ribulose-5P (module M00006, complete in this genome):
(1) beta-D-Glucose 6-phosphate => D-Glucono-1,5-lactone 6-phosphate. beta-D-Glucose 6-phosphate + NADP+ <=> D-Glucono-1,5-lactone 6-phosphate + NADPH + H+ (R02736, EC 1.1.1.363, 1.1.1.49). Catalysed by glucose-6-phosphate 1-dehydrogenase: zwf (ACKRAT_06925), zwf (ACKRAT_10975). Alternatively: beta-D-Glucose 6-phosphate + NAD+ <=> D-Glucono-1,5-lactone 6-phosphate + NADH + H+ (R10907, EC 1.1.1.363). Catalysed by glucose-6-phosphate 1-dehydrogenase: zwf.
(2) D-Glucono-1,5-lactone 6-phosphate => 6-Phospho-D-gluconate. D-Glucono-1,5-lactone 6-phosphate + H2O <=> 6-Phospho-D-gluconate (R02035, EC 3.1.1.31). Catalysed by 6-phosphogluconolactonase: ACKRAT_10500.
(3) 6-Phospho-D-gluconate => D-Ribulose 5-phosphate. 6-Phospho-D-gluconate + NADP+ <=> D-Ribulose 5-phosphate + CO2 + NADPH + H+ (R01528, EC 1.1.1.44). Catalysed by 6-phosphogluconate dehydrogenase: gndA (ACKRAT_06915), gnd (ACKRAT_10980). Alternatively: 6-Phospho-D-gluconate + NAD+ <=> D-Ribulose 5-phosphate + CO2 + NADH + H+ (R10221, EC 1.1.1.343). Catalysed by 6-phosphogluconate dehydrogenase: gndA, gnd.

Formaldehyde assimilation, ribulose monophosphate pathway (module M00345, complete in this genome):
(1) D-Ribulose 5-phosphate + Formaldehyde <=> D-arabino-Hex-3-ulose 6-phosphate (R05338, EC 4.1.2.43). Catalysed by 3-hexulose-6-phosphate synthase: hxlA (ACKRAT_06165), hxlA (ACKRAT_10965), hxlA (ACKRAT_11715).
(2) D-arabino-Hex-3-ulose 6-phosphate <=> D-Fructose 6-phosphate (R05339, EC 5.3.1.27). Catalysed by 6-phospho-3-hexuloisomerase: hxlB (ACKRAT_06160), hxlB (ACKRAT_10960), hxlB (ACKRAT_11740).
(3) D-Fructose 6-phosphate => D-Fructose 1,6-bisphosphate. ATP + D-Fructose 6-phosphate <=> ADP + D-Fructose 1,6-bisphosphate (R00756, EC 2.7.1.11). Catalysed by 6-phosphofructokinase 1: pfkA (ACKRAT_07950).
(4) D-Fructose 1,6-bisphosphate <=> D-Glyceraldehyde 3-phosphate. D-Fructose 1,6-bisphosphate <=> Glycerone phosphate + D-Glyceraldehyde 3-phosphate (R01068, EC 4.1.2.13). Catalysed by fructose-bisphosphate aldolase, class I: ACKRAT_11755.

Pentose phosphate pathway, non-oxidative phase, fructose-6P => ribose-5P (module M00007, complete in this genome):
(1) D-Fructose 6-phosphate + D-Glyceraldehyde 3-phosphate <=> D-Erythrose 4-phosphate + D-Xylulose 5-phosphate (R01067, EC 2.2.1.1). Catalysed by transketolase: tkt (ACKRAT_05710).
(2) D-Erythrose 4-phosphate + D-Fructose 6-phosphate <=> Sedoheptulose 7-phosphate + D-Glyceraldehyde 3-phosphate. Sedoheptulose 7-phosphate + D-Glyceraldehyde 3-phosphate <=> D-Erythrose 4-phosphate + D-Fructose 6-phosphate (R08575, EC 2.2.1.2). Catalysed by transaldolase: fsa (ACKRAT_12190).
(3) Sedoheptulose 7-phosphate + D-Glyceraldehyde 3-phosphate <=> D-Ribose 5-phosphate + D-Xylulose 5-phosphate (R01641, EC 2.2.1.1). Catalysed by transketolase: tkt.
(4) D-Xylulose 5-phosphate <=> D-Ribulose 5-phosphate. Reaction R01529.
(5) D-Ribulose 5-phosphate <=> D-Ribose 5-phosphate. D-Ribose 5-phosphate <=> D-Ribulose 5-phosphate (R01056, EC 5.3.1.6). Catalysed by ribose 5-phosphate isomerase A: rpiA (ACKRAT_11720); ribose 5-phosphate isomerase B: rpiB (ACKRAT_12150).

Pentose phosphate pathway (Pentose phosphate cycle) (module M00004, partly present):
(1) beta-D-Glucose 6-phosphate => D-Glucono-1,5-lactone 6-phosphate. Reaction R02736 (zwf), as in step 1 of module M00006. Alternatively: Reaction R10907 (zwf), as in step 1 of module M00006.
(2) D-Glucono-1,5-lactone 6-phosphate => 6-Phospho-D-gluconate. Reaction R02035 (ACKRAT_10500), as in step 2 of module M00006.
(3) 6-Phospho-D-gluconate => D-Ribulose 5-phosphate. Reaction R01528 (gndA, gnd), as in step 3 of module M00006. Alternatively: Reaction R10221 (gndA, gnd), as in step 3 of module M00006.
(4) D-Ribulose 5-phosphate <=> D-Xylulose 5-phosphate. Reaction R01529.
(5) From the product of step 3: D-Ribulose 5-phosphate <=> D-Ribose 5-phosphate. Reaction R01056 (rpiA, rpiB), as in step 5 of module M00007.
(6) D-Ribose 5-phosphate + D-Xylulose 5-phosphate <=> Sedoheptulose 7-phosphate + D-Glyceraldehyde 3-phosphate. Reaction R01641 (tkt), as in step 3 of module M00007.
(7) Sedoheptulose 7-phosphate + D-Glyceraldehyde 3-phosphate <=> D-Erythrose 4-phosphate + D-Fructose 6-phosphate. Reaction R08575 (fsa), as in step 2 of module M00007.
(8) D-Erythrose 4-phosphate + D-Xylulose 5-phosphate <=> D-Fructose 6-phosphate + D-Glyceraldehyde 3-phosphate. Reaction R01067 (tkt), as in step 1 of module M00007.
(9) D-Fructose 6-phosphate <=> alpha-D-Glucose 6-phosphate. alpha-D-Glucose 6-phosphate <=> D-Fructose 6-phosphate (R13199, EC 5.3.1.9). Catalysed by glucose-6-phosphate isomerase: ACKRAT_02900.
(10) alpha-D-Glucose 6-phosphate <=> beta-D-Glucose 6-phosphate (R02739, EC 5.3.1.9). Catalysed by glucose-6-phosphate isomerase: ACKRAT_02900.

Further reactions:
- D-Fructose 1,6-bisphosphate => D-Fructose 6-phosphate. D-Fructose 1,6-bisphosphate + H2O <=> D-Fructose 6-phosphate + Orthophosphate (R00762, EC 3.1.3.11). Catalysed by fructose-1,6-bisphosphatase III: ACKRAT_00325.
- alpha-D-Glucose 6-phosphate <=> beta-D-Fructose 6-phosphate (R02740, EC 5.3.1.9). Catalysed by glucose-6-phosphate isomerase: ACKRAT_02900.
- D-Gluconic acid => 6-Phospho-D-gluconate. ATP + D-Gluconic acid <=> ADP + 6-Phospho-D-gluconate (R01737, EC 2.7.1.12). Catalysed by gluconokinase: gntK (ACKRAT_13335).
- D-Ribose <=> D-Ribose 5-phosphate. ATP + D-Ribose <=> ADP + D-Ribose 5-phosphate (R01051, EC 2.7.1.15). Catalysed by ribokinase: rbsK (ACKRAT_05825).
- alpha-D-Ribose 1-phosphate <=> D-Ribose 5-phosphate (R01057, EC 5.4.2.7). Catalysed by phosphopentomutase: deoB (ACKRAT_06960).
- 2-Deoxy-D-ribose 1-phosphate <=> 2-Deoxy-D-ribose 5-phosphate (R02749, EC 5.4.2.7). Catalysed by phosphopentomutase: deoB.
- Deoxyribose <=> 2-Deoxy-D-ribose 5-phosphate. 2-Deoxy-D-ribose 5-phosphate + ADP <=> Deoxyribose + ATP (R02750, EC 2.7.1.15). Catalysed by ribokinase: rbsK.

Modules complete in this genome:
- Formaldehyde assimilation, ribulose monophosphate pathway (M00345)
- Pentose phosphate pathway, oxidative phase, glucose-6P => ribulose-5P (M00006)
- Pentose phosphate pathway, non-oxidative phase, fructose-6P => ribose-5P (M00007)
- Pentose phosphate pathway, archaea, fructose-6P => ribose-5P (M00580)
